Pathway: Oxidative phosphorylation - Talaromyces marneffei
KEGG pathway tmf00190
Organism: Talaromyces marneffei (Eukaryotes > Fungi > Ascomycetes > Eurotiomycetes)
Projected from a reference pathway through KEGG orthologs, so not all of it need apply to this organism.
Class: Metabolism > Energy metabolism

[Reactions]
* Succinate + Quinone => Fumarate + Hydroquinone. Quinone + Succinate <=> Hydroquinone + Fumarate (R02164, EC 1.3.5.1). Catalysed by succinate dehydrogenase (ubiquinone) flavoprotein subunit: EYB26_004355, EYB26_009824; succinate dehydrogenase (ubiquinone) iron-sulfur subunit: EYB26_004954; succinate dehydrogenase (ubiquinone) cytochrome b560 subunit: EYB26_003674, EYB26_004365; succinate dehydrogenase (ubiquinone) membrane anchor subunit: EYB26_002738.
* Ubiquinone + NADH + H+ => Ubiquinol + NAD+. Ubiquinone + NADH + H+ + 4 H+ <=> Ubiquinol + NAD+ + 4 H+ (R11945, EC 7.1.1.2). Catalysed by NADH dehydrogenase (ubiquinone) Fe-S protein 1: EYB26_006949; NADH dehydrogenase (ubiquinone) Fe-S protein 2: EYB26_001977; NADH dehydrogenase (ubiquinone) Fe-S protein 3: EYB26_002632; NADH dehydrogenase (ubiquinone) Fe-S protein 7: EYB26_001293; NADH dehydrogenase (ubiquinone) Fe-S protein 8: EYB26_001079; NADH dehydrogenase (ubiquinone) flavoprotein 1: EYB26_005326; NADH dehydrogenase (ubiquinone) flavoprotein 2: EYB26_001365.
* Ubiquinone + Succinate <=> Ubiquinol + Fumarate (R13223, EC 1.3.5.1). Catalysed by succinate dehydrogenase (ubiquinone) flavoprotein subunit: EYB26_004355, EYB26_009824; succinate dehydrogenase (ubiquinone) iron-sulfur subunit: EYB26_004954.

[Other genes on the map]
* EYB26_005814: uncharacterized protein [K03937]
* EYB26_000896: uncharacterized protein [K03938]
* EYB26_004190: uncharacterized protein [K03939]
* EYB26_000193: uncharacterized protein [K03946]
* EYB26_003534: uncharacterized protein [K03949]
* EYB26_009701: uncharacterized protein [K03950]
* EYB26_003901: uncharacterized protein [K03953]
* EYB26_001080: uncharacterized protein [K03955]
* EYB26_002228: uncharacterized protein [K03959]
* EYB26_000359: uncharacterized protein [K03963]
* EYB26_009588: uncharacterized protein [K03964]
* EYB26_009124: uncharacterized protein [K03965]
* EYB26_005818: uncharacterized protein [K03885; EC 1.6.5.9]
* EYB26_006790: uncharacterized protein [K03885; EC 1.6.5.9]
* EYB26_005972: uncharacterized protein [K00411; EC 7.1.1.8]
* EYB26_004932: uncharacterized protein [K00413]
* EYB26_007013: uncharacterized protein [K00415]
* EYB26_005358: uncharacterized protein [K00416]
* EYB26_001262: uncharacterized protein [K00417]
* EYB26_002894: uncharacterized protein [K00418]
* EYB26_009990: uncharacterized protein [K00418]
* EYB26_005945: uncharacterized protein [K00419]
* EYB26_007873: uncharacterized protein [K02257; EC 2.5.1.141]
* EYB26_006716: uncharacterized protein [K02263]
* EYB26_004132: uncharacterized protein [K02264]
* EYB26_008124: uncharacterized protein [K02265]
* EYB26_008905: uncharacterized protein [K02266]
* EYB26_006277: uncharacterized protein [K02267]
* EYB26_007312: uncharacterized protein [K02258]
* EYB26_001685: uncharacterized protein [K02259; EC 1.17.99.9]
* EYB26_004826: uncharacterized protein [K02260]
* EYB26_006259: uncharacterized protein [K08738]
* EYB26_009430: uncharacterized protein [K02132]
* EYB26_006715: uncharacterized protein [K02133; EC 7.1.2.2]
* EYB26_008338: uncharacterized protein [K02136]
* EYB26_008572: uncharacterized protein [K02134]
* EYB26_006730: uncharacterized protein [K02135]
* EYB26_007301: uncharacterized protein [K02137]
* EYB26_009420: uncharacterized protein [K02127]
* EYB26_007962: uncharacterized protein [K02128]
* EYB26_000217: uncharacterized protein [K02138]
* EYB26_007711: uncharacterized protein [K01549]
* EYB26_005813: uncharacterized protein [K02139]
* EYB26_002806: uncharacterized protein [K02140]
* EYB26_000168: uncharacterized protein [K02141]
* EYB26_004574: uncharacterized protein [K02143]
* EYB26_004172: uncharacterized protein [K02145; EC 7.1.2.2]
* EYB26_006240: uncharacterized protein [K02147]
* EYB26_005467: uncharacterized protein [K02148]
* EYB26_001567: uncharacterized protein [K02149]
* EYB26_000329: uncharacterized protein [K02150]
* EYB26_003583: uncharacterized protein [K02151]
* EYB26_009543: uncharacterized protein [K02152]
* EYB26_005452: uncharacterized protein [K02144]
* EYB26_005349: uncharacterized protein [K02154]
* EYB26_004024: uncharacterized protein [K02155]
* EYB26_009276: uncharacterized protein [K02155]
* EYB26_002147: uncharacterized protein [K03661]
* EYB26_000424: uncharacterized protein [K02146]
* EYB26_003590: uncharacterized protein [K02153]
* EYB26_004307: uncharacterized protein [K01535; EC 7.1.2.1]
* EYB26_004840: uncharacterized protein [K01535; EC 7.1.2.1]
* EYB26_007018: uncharacterized protein [K01535; EC 7.1.2.1]
* EYB26_009816: uncharacterized protein [K01507; EC 3.6.1.1]

[Modules complete in this genome]
* NADH dehydrogenase (ubiquinone) Fe-S protein/flavoprotein complex, mitochondria (M00143)
* Succinate dehydrogenase (ubiquinone) (M00148)
